Neuroactive ligand-receptor interaction - Zerene cesonia (dogface butterfly)
KEGG pathway zce04080
Organism: Zerene cesonia (dogface butterfly) (Eukaryotes > Animals > Insects > Lepidoptera)
Projected from a reference pathway through KEGG orthologs, so not all of it need apply to this organism.
Class: Environmental Information Processing > Signaling molecules and interaction

Interactions and regulation (reference wiring, genes placed by orthology)
- Key: -> activation, -| inhibition, => induced expression, =| repressed expression, --- binding, -+- dissociation, ..> indirect effect, -/- lost interaction, ... state change.
- Acetylcholine -> mAChR-A/mAChR-B/mAChR-C
- Dopamine -> Dopr1 group (Dopr1, Dopr2, 119832813 [DRD2], 119832862 [DRD2])
- Calcitonin -> Dh31-R/119838670 [CALCRL]
- N-Acetylaspartylglutamate -> Nmdar1/Nmdar2/119831487 [GRIN3A]
- 4-Aminobutanoate -> Lcch3 group (Lcch3, rdl1, 119833432 [GABRA], 119835422 [GABRB])
- Acetylcholine -> nAChRa9
- Serotonin -> Ser-4 group (Ser-4, Mtnr, 119830726 [HTR1], 5-HT2B, 5-HT2A, 119837964 [HTR7])
- L-Glutamate -> Nmdar1 group (Nmdar1, Nmdar2, 119835554 [GRIA3], 119831487 [GRIN3A])
- L-Aspartate -> Nmdar1 group
- L-Cysteate -> Nmdar1 group
- L-Homocysteic acid -> Nmdar1 group
- Gpa2/Gpb5 -> Lgr1
- Glycine -> pHCl-1
- beta-Alanine -> pHCl-1
- Taurine -> pHCl-1
- Bombesin -> NGR-A14/NGR-A15
- Porphyrin -> 119837796 [TSPO]/119837809 [TSPO]
- Adenosine -> AdoR
- 4-Aminobutanoate -> GABA-B-R1/GABA-B-R3/GABA-B-R2
- Progesterone -> Pgrmc2/119833574 [PGRMC1_2]
- Progesterone -> Pgrmc2/119833574 [PGRMC1_2]

Genes
- mAChR-A (119833988): muscarinic acetylcholine receptor DM1 [K04131]
- mAChR-B (119840443): muscarinic acetylcholine receptor M2 [K04131]
- mAChR-C (119840732): D(3) dopamine receptor [K04134]
- Dopr1 (119837838): dopamine receptor 1 [K04144]
- 119832813: dopamine D2-like receptor [K04145]
- 119832862: dopamine D2-like receptor [K04145]
- Dopr2 (119828998): dopamine receptor 2-like [K04148]
- 119830726: 5-hydroxytryptamine receptor [K04153]
- Ser-4 (119835070): 5-hydroxytryptamine receptor [K04153]
- 5-HT2B (119830161): LOW QUALITY PROTEIN: D(4) dopamine receptor [K04157]
- 5-HT2A (119830460): 5-hydroxytryptamine receptor 2A [K04157]
- Mtnr (119835712): melatonin receptor type 1B-B-like [K04160]
- 119837964: 5-hydroxytryptamine receptor 1-like [K04163]
- NGR-A14 (119839992): neuropeptide CCHamide-2 receptor-like [K04170]
- NGR-A15 (119840300): neuropeptide CCHamide-1 receptor-like [K04170]
- NGR-A9 (119833489): cholecystokinin receptor-like [K04194]
- NGR-A17 (119829585): galanin receptor type 3 [K04232]
- 119834289: neuromedin-U receptor 1-like [K05052]
- Dhr-1 (119834397): pyrokinin-1 receptor-like [K05052]
- Pbanr (119834693): pyrokinin-1 receptor-like isoform X1 [K05052]
- NGR-A25 (119837422): neuropeptides capa receptor-like [K05052]
- NGR-A27 (119837497): neuropeptides capa receptor-like isoform X1 [K05052]
- NGR-A12 (119831398): neuropeptide FF receptor 2-like [K08375]
- BomSIFR (119836101): neuropeptide SIFamide receptor-like [K08375]
- NGR-A26 (119831152): cardioacceleratory peptide receptor-like [K08376]
- NGR-A30 (119831227): cardioacceleratory peptide receptor-like [K08376]
- NPF2 (119836465): pro-neuropeptide Y-like [K05233]
- NGR-A5 (119836977): orexin receptor type 1-like [K04239]
- NGR-A33 (119837717): tachykinin-like peptides receptor 86C [K04224]
- NGR-A32 (119840466): tachykinin-like peptides receptor 86C [K04224]
- NGR-A24 (119840546): tachykinin-like peptides receptor 99D isoform X1 [K04224]
- 119829131: trypsin, alkaline C-like [K01312; EC 3.4.21.4]
- 119829187: trypsin CFT-1-like [K01312; EC 3.4.21.4]
- 119829363: trypsin, alkaline C-like [K01312; EC 3.4.21.4]
- 119830498: chymotrypsin-2-like [K01312; EC 3.4.21.4]
- 119830499: chymotrypsin-2-like [K01312; EC 3.4.21.4]
- 119830501: chymotrypsin-2-like [K01312; EC 3.4.21.4]
- 119831670: trypsin-7-like [K01312; EC 3.4.21.4]
- 119831918: trypsin V-B-like [K01312; EC 3.4.21.4]
- Coc (119833398): trypsin-like [K01312; EC 3.4.21.4]
- 119833399: trypsin-4-like [K01312; EC 3.4.21.4]
- 119833633: trypsin-2-like [K01312; EC 3.4.21.4]
- 119834390: trypsin, alkaline B-like [K01312; EC 3.4.21.4]
- 119836617: vitellin-degrading protease-like [K01312; EC 3.4.21.4]
- 119837103: trypsin-like [K01312; EC 3.4.21.4]
- 119837206: trypsin CFT-1-like [K01312; EC 3.4.21.4]
- 119837675: trypsin-like [K01312; EC 3.4.21.4]
- 119837684: trypsin, alkaline C-like [K01312; EC 3.4.21.4]
- 119837687: trypsin-3-like [K01312; EC 3.4.21.4]
- 119838276: trypsin-1-like [K01312; EC 3.4.21.4]
- Gpa2 (119834535): thyrostimulin alpha-2 subunit [K25483]
- Gpb5 (119834490): glycoprotein hormone beta-5 [K25484]
- Lgr1 (119838672): lutropin-choriogonadotropic hormone receptor isoform X1 [K04249]
- AdoR (119835352): adenosine receptor A2b [K04266]
- 119838670: calcitonin gene-related peptide type 1 receptor-like [K04577]
- Dh31-R (119838674): calcitonin gene-related peptide type 1 receptor-like [K04577]
- Dh44-R2 (119832070): diuretic hormone receptor [K04578]
- GABA-B-R1 (119830154): gamma-aminobutyric acid type B receptor subunit 1 [K04615]
- GABA-B-R3 (119834424): gamma-aminobutyric acid type B receptor subunit 2 [K04615]
- GABA-B-R2 (119837667): gamma-aminobutyric acid type B receptor subunit 2 isoform X1 [K04615]
- Nmdar1 (119829123): glutamate [NMDA] receptor subunit 1 isoform X1 [K05208]
- Nmdar2 (119840653): glutamate receptor ionotropic, NMDA 2B [K05210]
- 119831487: uncharacterized protein LOC119831487 isoform X1 [K05213]
- 119833432: gamma-aminobutyric acid receptor alpha-like [K05175]
- Lcch3 (119833430): gamma-aminobutyric acid receptor subunit beta-like [K05181]
- 119835422: gamma-aminobutyric acid receptor subunit beta-like isoform X1 [K05181]
- rdl1 (119835660): gamma-aminobutyric acid receptor subunit beta-like [K05181]
- nAChRa9 (119829928): acetylcholine receptor subunit alpha-like [K04803]
- 119835554: glutamate receptor 1-like [K05199]
- pHCl-1 (119838332): glycine receptor subunit alpha-4 isoform X1 [K05195]
- 119837796: translocator protein-like isoform X1 [K05770]
- 119837809: translocator protein-like isoform X1 [K05770]
- Pgrmc2 (119833276): membrane-associated progesterone receptor component 1-like [K17278]
- 119833574: membrane-associated progesterone receptor component 1-like [K17278]
